Organism: Hydrocarboniclastica marina. Proteins placed by automatic annotation (unreviewed entries).

Member: anhydro-N-acetylmuramic acid kinase (EC 2.7.1.170). Genes: anmK (soil367_02655, A0A4P7XEA1)
  1,6-anhydro-N-acetyl-beta-muramate + ATP + H2O = N-acetyl-D-muramate 6-phosphate + ADP + H(+) [RHEA:24952]
Member: UDP-N-acetylmuramate L-alanyl-gamma-D-glutamyl-meso-2,6-diaminoheptanedioate ligase (EC 6.3.2.45). Genes: mpl (soil367_04140, A0A4P7XFH1)
  UDP-N-acetyl-alpha-D-muramate + L-alanyl-gamma-D-glutamyl-meso-2,6-diaminopimelate + ATP = UDP-N-acetyl-alpha-D-muramoyl-L-alanyl-gamma-D-glutamyl-meso-2,6-diaminopimelate + ADP + phosphate + H(+) [RHEA:29563]
Other members. Genes: nagZ (soil367_06310, A0A4P7XMF5)

Pathway: peptidoglycan recycling (cell wall biogenesis) in Hydrocarboniclastica marina.
